16bestgem Heterosigma akashiwo: type I lipoteichoic acid biosynthesis (S. aureus)
Organism: Heterosigma akashiwo
5 reactions and 37 genes.

1. 1,2-diacylglycerol kinase (ambiguous)
   ATP + a 1,2-diacyl-sn-glycerol -> H+ + a phosphatidate + ADP  (cytosol)
   Genes: (H_akashiwo_Contig59_41_1) or (H_akashiwo_Contig2696_2_1) or (H_akashiwo_Contig2998_3_1 and H_akashiwo_Contig2998_4_1) or (H_akashiwo_Contig2998_4_1) or (H_akashiwo_Contig2998_3_1) or (H_akashiwo_Contig30_81_1)

2. CDP diglyceride pyrophosphorylase
   CTP + a phosphatidate + H+ -> a CDP-diacylglycerol + diphosphate  (cytosol)
   Genes: (H_akashiwo_Contig813_6_1) or (H_akashiwo_Contig749_7_1) or (H_akashiwo_Contig116_18_1) or (H_akashiwo_Contig1347_4_1)

3. 3-phosphatidyl-1'-glycerol-3'-phosphate synthase
   a CDP-diacylglycerol + sn-glycerol 3-phosphate -> CMP + a phosphatidylglycerophosphate + H+  (cytosol)
   Genes: (H_akashiwo_Contig857_2_1) or (H_akashiwo_Contig504_5_1)

4. PGP phosphatase
   a phosphatidylglycerophosphate + H2O -> a phosphatidylglycerol + phosphate  (cytosol)
   Genes: (H_akashiwo_Contig2523_1_1 and H_akashiwo_Contig2566_3_1) or (H_akashiwo_Contig200_4_1) or (H_akashiwo_Contig897_11_1 and H_akashiwo_Contig1312_1_1) or (H_akashiwo_Contig2965_2_1) or (H_akashiwo_Contig2566_2_1)

5. UTP:alpha-D-glucose-1-phosphate uridylyltransferase
   UTP + α-D-glucopyranose 1-phosphate + H+ <-> UDP-α-D-glucose + diphosphate  (cytosol)
   Genes: (H_akashiwo_Contig1906_1_3) or (H_akashiwo_Contig77_13_1) or (H_akashiwo_Contig725_3_1) or (H_akashiwo_Contig2760_3_1) or (H_akashiwo_Contig153_16_1) or (H_akashiwo_Contig725_3_1 and H_akashiwo_Contig77_13_1) or (H_akashiwo_Contig3545_3_1 and H_akashiwo_Contig3352_2_1 and H_akashiwo_Contig223_15_1 and H_akashiwo_Contig2887_1_1 and H_akashiwo_Contig1106_2_1) or (H_akashiwo_Contig350_3_1) or (H_akashiwo_Contig1089_11_1) or (H_akashiwo_Contig563_2_1) or (H_akashiwo_Contig441_8_1) or (H_akashiwo_Contig2094_1_1) or (H_akashiwo_Contig49_2_1) or (H_akashiwo_Contig2055_3_1) or (H_akashiwo_Contig1906_1_4) or (H_akashiwo_Contig462_2_1)

Genes: H_akashiwo_Contig813_6_1, H_akashiwo_Contig749_7_1, H_akashiwo_Contig116_18_1, H_akashiwo_Contig1347_4_1, H_akashiwo_Contig59_41_1, H_akashiwo_Contig2696_2_1, H_akashiwo_Contig2998_3_1, H_akashiwo_Contig2998_4_1, H_akashiwo_Contig30_81_1, H_akashiwo_Contig1906_1_3, H_akashiwo_Contig77_13_1, H_akashiwo_Contig725_3_1, H_akashiwo_Contig2760_3_1, H_akashiwo_Contig153_16_1, H_akashiwo_Contig3545_3_1, H_akashiwo_Contig3352_2_1, H_akashiwo_Contig223_15_1, H_akashiwo_Contig2887_1_1, H_akashiwo_Contig1106_2_1, H_akashiwo_Contig350_3_1, H_akashiwo_Contig1089_11_1, H_akashiwo_Contig563_2_1, H_akashiwo_Contig441_8_1, H_akashiwo_Contig2094_1_1, H_akashiwo_Contig49_2_1, H_akashiwo_Contig2055_3_1, H_akashiwo_Contig1906_1_4, H_akashiwo_Contig462_2_1, H_akashiwo_Contig2523_1_1, H_akashiwo_Contig2566_3_1, H_akashiwo_Contig200_4_1, H_akashiwo_Contig897_11_1, H_akashiwo_Contig1312_1_1, H_akashiwo_Contig2965_2_1, H_akashiwo_Contig2566_2_1, H_akashiwo_Contig857_2_1, H_akashiwo_Contig504_5_1